Protein biosynthesis > translation initiation > mRNA loading > eIF4F mRNA unwinding complex
Sequoiadendron giganteum, MapMan bin assignment (PLAZA 5.0)

Identifier: 17.4.2.3
Parent bin: Protein biosynthesis > translation initiation > mRNA loading
Child terms with annotated genes: Protein biosynthesis > translation initiation > mRNA loading > eIF4F mRNA unwinding complex > component eIF4E (1); Protein biosynthesis > translation initiation > mRNA loading > eIF4F mRNA unwinding complex > component eIF4G (4)

Protein biosynthesis > translation initiation > mRNA loading > eIF4F mRNA unwinding complex > component eIF4E (1):
SEGI_32524

Protein biosynthesis > translation initiation > mRNA loading > eIF4F mRNA unwinding complex > component eIF4G (4):
SEGI_13857, SEGI_23855, SEGI_24826, SEGI_00624
